Cell wall organisation > cell wall proteins
Calamus simplicifolius, MapMan bin assignment (PLAZA 5.0)

Identifier: 21.4
Parent bin: Cell wall organisation
Child terms with annotated genes: Cell wall organisation > cell wall proteins > hydroxyproline-rich glycoprotein activities (67); Cell wall organisation > cell wall proteins > expansin activities (32)

Cell wall organisation > cell wall proteins > hydroxyproline-rich glycoprotein activities (67):
CALSI_Maker00014442, CALSI_Maker00007595, CALSI_Maker00014855, CALSI_Maker00012740, CALSI_Maker00005656, CALSI_Maker00025914, CALSI_Maker00020886, CALSI_Maker00050363, CALSI_Maker00016083, CALSI_Maker00024883, CALSI_Maker00008786, CALSI_Maker00042400, CALSI_Maker00007055, CALSI_Maker00030305, CALSI_Maker00046899, CALSI_Maker00007669, CALSI_Maker00042507, CALSI_Maker00036199, CALSI_Maker00026232, CALSI_Maker00042563, CALSI_Maker00019115, CALSI_Maker00034283, CALSI_Maker00021962, CALSI_Maker00032610, CALSI_Maker00028941,
CALSI_Maker00010288, CALSI_Maker00013060, CALSI_Maker00005068, CALSI_Maker00001768, CALSI_Maker00009366, CALSI_Maker00041563, CALSI_Maker00039583, CALSI_Maker00000020, CALSI_Maker00041187, CALSI_Maker00021112, CALSI_Maker00020240, CALSI_Maker00045659, CALSI_Maker00033300, CALSI_Maker00035935, CALSI_Maker00031671, CALSI_Maker00017990, CALSI_Maker00036005, CALSI_Maker00010586, CALSI_Maker00049496, CALSI_Maker00034729, CALSI_Maker00030918, CALSI_Maker00047386, CALSI_Maker00004098, CALSI_Maker00015428, CALSI_Maker00020238,
CALSI_Maker00036225, CALSI_Maker00039999, CALSI_Maker00040000, CALSI_Maker00033103, CALSI_Maker00001012, CALSI_Maker00020096, CALSI_Maker00016071, CALSI_Maker00024519, CALSI_Maker00045658, CALSI_Maker00020217, CALSI_Maker00008827, CALSI_Maker00044080, CALSI_Maker00020275, CALSI_Maker00048724, CALSI_Maker00032591, CALSI_Maker00006195, CALSI_Maker00035040

Cell wall organisation > cell wall proteins > expansin activities (32):
CALSI_Maker00000135, CALSI_Maker00000300, CALSI_Maker00001158, CALSI_Maker00002229, CALSI_Maker00005087, CALSI_Maker00005331, CALSI_Maker00007981, CALSI_Maker00008185, CALSI_Maker00008888, CALSI_Maker00010993, CALSI_Maker00011383, CALSI_Maker00011738, CALSI_Maker00014860, CALSI_Maker00015573, CALSI_Maker00016561, CALSI_Maker00019970, CALSI_Maker00022365, CALSI_Maker00023370, CALSI_Maker00024774, CALSI_Maker00027501, CALSI_Maker00027748, CALSI_Maker00027780, CALSI_Maker00028089, CALSI_Maker00029721, CALSI_Maker00031679,
CALSI_Maker00037114, CALSI_Maker00037802, CALSI_Maker00039291, CALSI_Maker00042700, CALSI_Maker00043915, CALSI_Maker00048913, CALSI_Maker00051142
